Organism: Aquisediminimonas profunda DS48-3, genome GCF_019443285.1 (Alphaproteobacteria); 6 of 8 orthologous groups of one pathway present.

- PlsC, 1-acyl-sn-glycerol-3-phosphate acyltransferase (COG0204; EC 2.3.1.51): K0O24_RS00410 (WP_246611068.1, 208 aa), K0O24_RS01710 (WP_219894113.1, 251 aa), K0O24_RS03405 (WP_219894445.1, 252 aa), K0O24_RS03780 (WP_246611117.1, 226 aa)
  a 1-acyl-sn-glycero-3-phosphate + an acyl-CoA = a 1,2-diacyl-sn-glycero-3-phosphate + CoA
- CdsA, CDP-diglyceride synthetase (COG0575; EC 2.7.7.41): K0O24_RS10740 (WP_246610952.1, 252 aa)
  a 1,2-diacyl-sn-glycero-3-phosphate + CTP + H(+) = a CDP-1,2-diacyl-sn-glycerol + diphosphate
- Cls, Phosphatidylserine/phosphatidylglycerophosphate/cardiolipin synthase (COG1502; EC 2.7.8.8): K0O24_RS12940 (WP_219893140.1, 388 aa)
  a CDP-1,2-diacyl-sn-glycerol + L-serine = a 1,2-diacyl-sn-glycero-3-phospho-L-serine + CMP + H(+)
- Psd, Phosphatidylserine decarboxylase (COG0688; EC 4.1.1.65): K0O24_RS10695 (WP_219892745.1, 242 aa)
  a 1,2-diacyl-sn-glycero-3-phospho-L-serine + H(+) = a 1,2-diacyl-sn-glycero-3-phosphoethanolamine + CO2
- PgsA, Phosphatidylglycerophosphate synthase (COG0558; EC 2.7.8.5): K0O24_RS04900 (WP_219894709.1, 187 aa)
  a CDP-1,2-diacyl-sn-glycerol + sn-glycerol 3-phosphate = a 1,2-diacyl-sn-glycero-3-phospho-(1'-sn-glycero-3'-phosphate) + CMP + H(+)
- PgpB, Membrane-associated phospholipid phosphatase (COG0671; EC 3.1.3.27): K0O24_RS10265 (WP_219892667.1, 236 aa)
  a 1,2-diacyl-sn-glycero-3-phospho-(1'-sn-glycero-3'-phosphate) + H2O = a 1,2-diacyl-sn-glycero-3-phospho-(1'-sn-glycerol) + phosphate
Not found in this genome: PlsB (COG2937), PgpA (COG1267)

Pathway or system: Phospholipid biosynthesis.
